ZNF821: predicted functional interactions
Reactome functional interaction network. Organism: Homo sapiens.

- ZNF821 has a predicted functional interaction (classifier score) with ZNF429 (0.88).